Gut microbiome atlas model msp_1098: Lysine biosynthesis
Organism: unclassified Clostridiales 5 (metagenomic species pangenome msp_1098)
12 reactions.
The model file names no subsystems; reactions are grouped by the subsystem or pathway that their identifiers have in BiGG, VMH, KEGG or MetaCyc, so a group may be only a fragment of its pathway.

- 2-Oxoglutarate + L-2-Aminoadipate <=> L-Glutamate + 2-Oxoadipate in the cytosol. L-2-Aminoadipate:2-oxoglutarate aminotransferase (EC 2.6.1.39), no gene assigned.
- 2-Oxoglutarate + N-acetyl-LL-2,6-diaminopimelate <=> L-Glutamate + L-2-Acetamido-6-oxopimelate in the cytosol. Acetyl-L,L-diaminopimelate aminotransferase (EC 2.6.1.-), no gene assigned.
- 2-Oxoglutarate + N-Succinyl-L-2,6-diaminopimelate <=> L-Glutamate + N-Succinyl-L-2-amino-6-oxopimelate in the cytosol. N-Succinyl-L-2,6-diaminoheptanedioate:2-ocoglytarate (EC 2.6.1.17), no gene assigned.
- CoA + N-Succinyl-L-2-amino-6-oxopimelate => H2O + Succinyl-CoA + tetrahydrodipicolinate in the cytosol. Succinyl-CoA:2,3,4,5-tetrahydropyridine-2,6-dicarboxylate (EC 2.3.1.117), no gene assigned.
- NAD + tetrahydrodipicolinate <=> NADH + H+ + Dihydrodipicolinate in the cytosol. 2,3,4,5-Tetrahydrodipicolinate:NAD+ oxidoreductase (EC 1.3.1.26), no gene assigned.
- NADP + tetrahydrodipicolinate <=> NADPH + H+ + Dihydrodipicolinate in the cytosol. 2,3,4,5-Tetrahydrodipicolinate:NADP+ oxidoreductase (EC 1.3.1.26), no gene assigned.
- H2O + Acetyl-CoA + tetrahydrodipicolinate <=> CoA + L-2-Acetamido-6-oxopimelate in the cytosol. Acetyl-CoA:L-2,3,4,5-tetrahydrodipicolinate N2-acetyltransferase (EC 2.3.1.89), no gene assigned.
- H2O + N-acetyl-LL-2,6-diaminopimelate => Acetate + LL-2,6-Diaminopimelate in the cytosol. N6-Acetyl-LL-2,6-diaminoheptanedioate amidohydrolase (EC 3.5.1.47), no gene assigned.
- H2O + N-Succinyl-L-2,6-diaminopimelate <=> Succinate + LL-2,6-Diaminopimelate in the cytosol. N-Succinyl-LL-2,6-diaminoheptanedioate amidohydrolase (EC 3.5.1.18), no gene assigned.
- LL-2,6-Diaminopimelate <=> meso-2,6-Diaminopimelate in the cytosol. LL-2,6-Diaminoheptanedioate 2-epimerase (EC 5.1.1.7), no gene assigned.
- ATP + meso-2,6-Diaminopimelate + UDP-N-acetylmuramoyl-L-alanyl-D-glutamate => ADP + Phosphate + H+ + UDP-N-acetylmuramoyl-L-alanyl-D-gamma-glutamyl-meso-2-6-diaminopimelate in the cytosol. UDP-N-acetylmuramoyl-L-alanyl-D-glutamate:meso-2,6- (EC 6.3.2.13), no gene assigned.
- ATP + Ala-Ala + UDP-N-acetylmuramoyl-L-alanyl-D-gamma-glutamyl-meso-2-6-diaminopimelate => ADP + Phosphate + H+ + UDP-N-acetylmuramoyl-L-alanyl-D-glutamyl-6-carboxy-L-lysyl-D-alanyl- D-alanine in the cytosol. UDP-N-acetylmuramoyl-L-alanyl-D-glutamyl-meso-2,6- (EC 6.3.2.10, 6.3.2.15), no gene assigned.